Pathway: Regulation of actin cytoskeleton - Malurus melanocephalus (red-backed fairy wren)
KEGG pathway mmea04810
Organism: Malurus melanocephalus (red-backed fairy wren) (Eukaryotes > Animals > Birds > Passeriformes)
Projected from a reference pathway through KEGG orthologs, so not all of it need apply to this organism.
Class: Cellular Processes > Cell motility

Interactions and regulation (reference wiring, genes placed by orthology):
  1-Acyl-sn-glycerol 3-phosphate activates LPAR1/LPAR4/LPAR5.
  LPAR1/LPAR4/LPAR5 activates GNA12/GNA13.
  GNA12/GNA13 activates ARHGEF1/ARHGEF12.
  ARHGEF1/ARHGEF12 activates RHOA.
  RHOA activates ROCK1/ROCK2 and 130583911 [DIAPH2].
  RHOA inhibits RAC1/RAC2/RAC3.
  RAC1/RAC2/RAC3 activates IQGAP1/IQGAP2/IQGAP3, BAIAP2 and PAK1 group (PAK1, PAK2, PAK3, PAK4, PAK5, 130575925 [PAK1], 130587340 [PAK3], 130579918 [PAK3], 130586549 [PAK6], 130583337 [PAK6]).
  RAC1/RAC2/RAC3 inhibits the complex of ABI2 + NCKAP1 + CYFIP2/CYFIP1.
  PAK1 group phosphorylates ARHGEF6/ARHGEF7 and LIMK1/LIMK2.
  PAK1 group inhibits MYLK2/MYLK3/MYLK by phosphorylation.
  ARHGEF6/ARHGEF7 activates GIT1 and RAC1/RAC2/RAC3.
  ARHGEF6/ARHGEF7 inhibits ARHGEF1/ARHGEF12.
  GIT1 inhibits PXN.
  MYLK2/MYLK3/MYLK phosphorylates MYL2 group (MYL2, MYL9, MYL10, 130572886 [MYL12], 130572888 [MYL12], 130588181 [MYLPF]).
  LIMK1/LIMK2 inhibits CFL2 by phosphorylation.
  The complex of ABI2 + NCKAP1 + CYFIP2/CYFIP1 inhibits WASF1.
  WASF1 activates ACTR2 group (ACTR2, ACTR3B, ACTR3, ARPC1B, ARPC1A, ARPC2, ARPC3, ARPC4, ARPC5, ARPC5L, 130574428 [ARPC2], 130587290 [ARPC3]).
  BAIAP2 activates WASF2.
  WASF2 activates ACTR2 group.
  ROCK1/ROCK2 activates MYL2 group.
  ROCK1/ROCK2 phosphorylates SLC9A1/130587038 [SLC9A1], PIP5K1B group (PIP5K1B, PIP5K1C, PIP4K2B, PIP4K2A, PIKFYVE) and LIMK1/LIMK2.
  ROCK1/ROCK2 inhibits PPP1CC group (PPP1CC, PPP1CB, PPP1CA, PPP1R12A, 130578357 [PPP1R12B]) by phosphorylation.
  PIP5K1B group is linked to VCL and ACTN1 via 1-Phosphatidyl-D-myo-inositol 4,5-bisphosphate/1-Phosphatidyl-1D-myo-inositol 3,4-bisphosphate.
  SLC9A1/130587038 [SLC9A1] activates EZR/RDX/MSN.
  PPP1CC group inhibits MYL2 group by dephosphorylation.
  130583911 [DIAPH2] activates PFN1/PFN2.
  CXCL12 activates CXCR4.
  CXCR4 activates GNA12/GNA13.
  F2 activates F2R.
  F2R activates GNA12/GNA13.
  INS activates INSRR group (INSRR, EGFR, FGFR2, FGFR3, FGFR4, PDGFRA, PDGFRB).
  INSRR group activates SOS2/SOS1.
  SOS2/SOS1 activates HRAS group (HRAS, KRAS, NRAS, RRAS2, MRAS).
  HRAS group activates BRAF/RAF1/MOS, PIK3CA group (PIK3CA, PIK3CD, PIK3CB, PIK3R2, PIK3R3, 130572286 [PIK3R1_2_3], 130582513 [PIK3R1_2_3]) and ARHGEF6.
  BRAF/RAF1/MOS phosphorylates MAP2K1/MAP2K2.
  MAP2K1/MAP2K2 phosphorylates MAPK1.
  MAPK1 inhibits ROCK1/ROCK2 by phosphorylation.
  ARHGEF6 activates RAC1/RAC2/RAC3.
  EGF group (EGF, FGF1, FGF2, FGF7, FGF16, FGF6, FGF18, FGF10, FGF8, FGF3, FGF4, FGF5, FGF20, FGF9, FGF22, FGF19, PDGFA, PDGFB, PDGFD, PDGFC, 130581575 [FGF23]) activates INSRR group.
  FN1 activates ITGA1 group (ITGA1, ITGA2, ITGA2B, ITGA4, ITGA6, ITGA8, ITGA9, ITGA10, ITGA11, ITGAV, ITGB1, ITGB2, ITGB3, ITGB4, ITGB5, ITGB6, ITGB8, 130586848 [ITGAL]).
  ITGA1 group activates SRC and the complex of CRK/CRKL + BCAR1 + PTK2.
  SRC phosphorylates ARHGAP35.
  ARHGAP35 inhibits RHOA.
  The complex of CRK/CRKL + BCAR1 + PTK2 activates 130580732 [DOCK1].
  130580732 [DOCK1] activates RAC1/RAC2/RAC3.
  Acetylcholine activates BDKRB1 group (BDKRB1, BDKRB2, CHRM2, CHRM3, CHRM4, CHRM5).
  BDKRB1 group activates GNG12.
  GNG12 activates FGD3 and PAK1 group.
  FGD3 activates CDC42.
  CDC42 activates PAK1 group, IQGAP1/IQGAP2/IQGAP3, DIAPH3 and WASL.
  DIAPH3 activates BAIAP2.
  BAIAP2 activates ENAH.
  WASL activates ACTR2 group.
  KNG1 activates BDKRB1 group.
  C5 group (C5, C6, C7, C8B, C8G, C9, 130586883 [C8A]) activates AKT3/AKT1/130587587 [AKT].
  AKT3/AKT1/130587587 [AKT] activates RGCC/130578736 [RGCC] by phosphorylation.
  RGCC/130578736 [RGCC] activates RHOA.
  VAV2/VAV3/TIAM1 is linked to PIK3CA group via Phosphatidylinositol-3,4,5-trisphosphate.
  VAV2/VAV3/TIAM1 activates RAC1/RAC2/RAC3.
  APC2/APC activates ARHGEF4/SPATA13.
  ARHGEF4/SPATA13 activates RAC1/RAC2/RAC3.
  ACTB/ACTG1/130575083 [ACTB_G1] binds ACTR2 group.
  ACTB/ACTG1/130575083 [ACTB_G1] binds CFL2, PFN1/PFN2 and TMSB4X/130577972 [TMSB4].
  SSH1/SSH2/SSH3 dephosphorylates CFL2.
  MYH9/MYH10/MYH11 binds ACTB/ACTG1/130575083 [ACTB_G1] and MYL2 group.
  VCL is linked to PIP5K1B group via 1-Phosphatidyl-D-myo-inositol 4,5-bisphosphate/1-Phosphatidyl-1D-myo-inositol 3,4-bisphosphate.
  PIP5K1B group inhibits SCIN/GSN.

Genes:
  LPAR1 (130572919): lysophosphatidic acid receptor 1 [K04289]
  LPAR4 (130582822): lysophosphatidic acid receptor 4 [K04275]
  LPAR5 (130574773): lysophosphatidic acid receptor 5 [K08390]
  CXCL12 (130576370): stromal cell-derived factor 1 isoform X1 [K10031]
  CXCR4 (130573817): C-X-C chemokine receptor type 4 [K04189]
  F2 (130572935): prothrombin [K01313; EC 3.4.21.5]
  F2R (130572260): proteinase-activated receptor 1 [K03914]
  INS (130577075): insulin [K04526]
  EGF (130576234): pro-epidermal growth factor [K04357]
  FGF1 (130583414): fibroblast growth factor 1 [K18496]
  FGF2 (130579961): fibroblast growth factor 2 [K18497]
  FGF7 (130575776): fibroblast growth factor 7 isoform X1 [K04358]
  FGF16 (130575920): fibroblast growth factor 16 [K04358]
  FGF6 (130586349): fibroblast growth factor 6 [K04358]
  FGF18 (130581570): fibroblast growth factor 18 isoform X1 [K04358]
  FGF10 (130576857): fibroblast growth factor 10 [K04358]
  FGF8 (130581871): fibroblast growth factor 8 [K04358]
  FGF3 (130577560): fibroblast growth factor 3 [K04358]
  FGF4 (130577561): fibroblast growth factor 4 [K04358]
  FGF5 (130583244): fibroblast growth factor 5 [K04358]
  FGF20 (130578814): fibroblast growth factor 20 [K04358]
  FGF9 (130574968): fibroblast growth factor 9 [K04358]
  FGF22 (130580180): fibroblast growth factor 22 isoform X1 [K04358]
  FGF19 (130577559): fibroblast growth factor 19 [K22603]
  130581575: fibroblast growth factor 23-like [K22428]
  PDGFA (130583111): platelet-derived growth factor subunit A isoform X1 [K04359]
  PDGFB (130587662): platelet-derived growth factor subunit B [K17386]
  PDGFD (130576292): platelet-derived growth factor D isoform X1 [K05450]
  PDGFC (130578882): platelet-derived growth factor C [K05450]
  INSRR (130584670): LOW QUALITY PROTEIN: insulin receptor-related protein [K05086; EC 2.7.10.1]
  EGFR (130573114): epidermal growth factor receptor isoform X1 [K04361; EC 2.7.10.1]
  FGFR2 (130582452): fibroblast growth factor receptor 2 isoform X1 [K05093; EC 2.7.10.1]
  FGFR3 (130578156): fibroblast growth factor receptor 3 [K05094; EC 2.7.10.1]
  FGFR4 (130580785): fibroblast growth factor receptor 4 isoform X1 [K05095; EC 2.7.10.1]
  PDGFRA (130573943): platelet-derived growth factor receptor alpha isoform X1 [K04363; EC 2.7.10.1]
  PDGFRB (130579332): platelet-derived growth factor receptor beta [K05089; EC 2.7.10.1]
  FN1 (130588885): fibronectin isoform X1 [K05717]
  ITGA1 (130585050): integrin alpha-1 [K06480]
  ITGA2 (130585879): integrin alpha-2 [K06481]
  ITGA2B (130583667): integrin alpha-IIb [K06476]
  ITGA4 (130572214): integrin alpha-4 [K06483]
  ITGA6 (130572168): integrin alpha-6 isoform X1 [K06485]
  ITGA8 (130583724): integrin alpha-8 [K06584]
  ITGA9 (130579397): integrin alpha-9 isoform X1 [K06585]
  ITGA10 (130585329): integrin alpha-10 [K06586]
  ITGA11 (130577122): integrin alpha-11 [K06587]
  ITGAV (130583831): integrin alpha-V [K06487]
  130586848: integrin alpha-L-like [K05718]
  ITGB1 (130579596): integrin beta-1 isoform X1 [K05719]
  ITGB2 (130588864): integrin beta-2 [K06464]
  ITGB3 (130583463): integrin beta-3 isoform X1 [K06493]
  ITGB4 (130582604): integrin beta-4 [K06525]
  ITGB5 (130574996): integrin beta-5 [K06588]
  ITGB6 (130574417): integrin beta-6 [K06589]
  ITGB8 (130576738): integrin beta-8 [K06591]
  KNG1 (130574101): kininogen-1 isoform X1 [K03898]
  BDKRB1 (130576906): B1 bradykinin receptor [K03915]
  BDKRB2 (130576905): B2 bradykinin receptor [K03916]
  CHRM2 (130585981): muscarinic acetylcholine receptor M2 [K04130]
  CHRM3 (130572334): muscarinic acetylcholine receptor M3 [K04131]
  CHRM4 (130573025): muscarinic acetylcholine receptor M4 [K04132]
  CHRM5 (130578761): muscarinic acetylcholine receptor M5 [K04133]
  C5 (130577527): complement C5 [K03994]
  C6 (130572792): complement component C6 [K03995]
  C7 (130572791): complement component C7 [K03996]
  130586883: complement component C8 alpha chain-like [K03997]
  C8B (130586013): complement component C8 beta chain [K03998]
  C8G (130584589): complement component C8 gamma chain [K03999]
  C9 (130572786): complement component C9 [K04000]
  GNA12 (130575727): guanine nucleotide-binding protein subunit alpha-12 [K04346]
  GNA13 (130586259): guanine nucleotide-binding protein subunit alpha-13 [K04639]
  GNG12 (130585491): guanine nucleotide-binding protein G(I)/G(S)/G(O) subunit gamma-12 [K04347]
  FGD3 (130582893): FYVE, RhoGEF and PH domain-containing protein 3 [K05722]
  PTK2 (130575336): focal adhesion kinase 1 isoform X1 [K05725; EC 2.7.10.2]
  BCAR1 (130572693): breast cancer anti-estrogen resistance protein 1 isoform X1 [K05726]
  CRK (130586163): adapter molecule crk isoform X1 [K04438]
  CRKL (130578027): crk-like protein [K04438]
  130580732: dedicator of cytokinesis protein 1 isoform X1 [K13708]
  SRC (130580703): proto-oncogene tyrosine-protein kinase Src isoform X1 [K05704; EC 2.7.10.2]
  SOS2 (130583790): son of sevenless homolog 2 [K03099]
  SOS1 (130584910): son of sevenless homolog 1 [K03099]
  HRAS (130576649): GTPase HRas [K02833]
  KRAS (130576123): GTPase KRas isoform X1 [K07827]
  NRAS (130578859): GTPase NRas [K07828]
  RRAS2 (130575648): ras-related protein R-Ras2 [K07830]
  MRAS (130572817): ras-related protein M-Ras [K07831]
  ARHGEF6 (130584754): rho guanine nucleotide exchange factor 6 isoform X1 [K05729]
  PIK3CA (130581543): phosphatidylinositol 4,5-bisphosphate 3-kinase catalytic subunit alpha isoform isoform X1 [K00922; EC 2.7.1.153]
  PIK3CD (130579313): phosphatidylinositol 4,5-bisphosphate 3-kinase catalytic subunit delta isoform [K00922; EC 2.7.1.153]
  PIK3CB (130580167): phosphatidylinositol 4,5-bisphosphate 3-kinase catalytic subunit beta isoform [K00922; EC 2.7.1.153]
  PIK3R2 (130586288): phosphatidylinositol 3-kinase regulatory subunit beta [K02649]
  130572286: phosphatidylinositol 3-kinase regulatory subunit alpha [K02649]
  130582513: phosphatidylinositol 3-kinase regulatory subunit alpha-like isoform X1 [K02649]
  PIK3R3 (130589279): phosphatidylinositol 3-kinase regulatory subunit gamma [K02649]
  VAV2 (130576688): guanine nucleotide exchange factor VAV2 isoform X1 [K05730]
  VAV3 (130572545): guanine nucleotide exchange factor VAV3 [K05730]
  TIAM1 (130574764): rho guanine nucleotide exchange factor TIAM1 [K05731]
  BRAF (130578420): serine/threonine-protein kinase B-raf [K04365; EC 2.7.11.1]
  RAF1 (130582944): RAF proto-oncogene serine/threonine-protein kinase isoform X1 [K04366; EC 2.7.11.1]
  MOS (130573836): proto-oncogene serine/threonine-protein kinase mos [K04367; EC 2.7.11.1]
  MAP2K1 (130577141): dual specificity mitogen-activated protein kinase kinase 1 [K04368; EC 2.7.12.2]
  MAP2K2 (130586756): dual specificity mitogen-activated protein kinase kinase 2 [K04369; EC 2.7.12.2]
  MAPK1 (130575269): mitogen-activated protein kinase 1 [K04371; EC 2.7.11.24]
  130587587: RAC-beta serine/threonine-protein kinase-like [K04456; EC 2.7.11.1]
  AKT3 (130588807): RAC-gamma serine/threonine-protein kinase [K04456; EC 2.7.11.1]
  AKT1 (130584616): RAC-alpha serine/threonine-protein kinase [K04456; EC 2.7.11.1]
  RGCC (130573714): regulator of cell cycle RGCC [K26108]
  130578736: regulator of cell cycle RGCC-like [K26108]
  ARHGEF1 (130587019): rho guanine nucleotide exchange factor 1 isoform X1 [K12330]
  ARHGEF12 (130582846): rho guanine nucleotide exchange factor 12 [K07532]
  ARHGAP35 (130586711): rho GTPase-activating protein 35 [K05732]
  RHOA (130578577): transforming protein RhoA [K04513]
  RAC1 (130582230): ras-related C3 botulinum toxin substrate 1 isoform X1 [K04392]
  RAC2 (130586864): ras-related C3 botulinum toxin substrate 2 isoform X1 [K07860]
  RAC3 (130581995): ras-related C3 botulinum toxin substrate 3 [K07861]
  CDC42 (130583072): cell division control protein 42 homolog isoform X1 [K04393]
  PAK1 (130580322): serine/threonine-protein kinase PAK 1 [K04409; EC 2.7.11.1]
  130575925: serine/threonine-protein kinase PAK 3-like [K04409; EC 2.7.11.1]
  PAK2 (130582338): serine/threonine-protein kinase PAK 2 [K04410; EC 2.7.11.1]
  130587340: LOW QUALITY PROTEIN: serine/threonine-protein kinase PAK 1-like [K05733; EC 2.7.11.1]
  PAK3 (130578946): serine/threonine-protein kinase PAK 3 isoform X1 [K05733; EC 2.7.11.1]
  130579918: serine/threonine-protein kinase PAK 3-like [K05733; EC 2.7.11.1]
  PAK4 (130586507): serine/threonine-protein kinase PAK 4 isoform X1 [K05734; EC 2.7.11.1]
  PAK5 (130583485): serine/threonine-protein kinase PAK 5 [K05736; EC 2.7.11.1]
  130586549: serine/threonine-protein kinase PAK 6-like [K05735; EC 2.7.11.1]
  130583337: serine/threonine-protein kinase PAK 6-like [K05735; EC 2.7.11.1]
  ARHGEF7 (130589100): rho guanine nucleotide exchange factor 7 isoform X1 [K13710]
  GIT1 (130576968): ARF GTPase-activating protein GIT1 isoform X1 [K05737]
  ROCK1 (130572902): rho-associated protein kinase 1 [K04514; EC 2.7.11.39]
  ROCK2 (130576097): rho-associated protein kinase 2 isoform X1 [K17388; EC 2.7.11.39]
  MYLK2 (130573439): myosin light chain kinase 2, skeletal/cardiac muscle [K00907; EC 2.7.11.18]
  MYLK3 (130579111): myosin light chain kinase 3 isoform X1 [K00907; EC 2.7.11.18]
  MYLK (130574992): myosin light chain kinase, smooth muscle [K00907; EC 2.7.11.18]
  PPP1CC (130580351): serine/threonine-protein phosphatase PP1-gamma catalytic subunit [K06269; EC 3.1.3.16]
  PPP1CB (130576505): serine/threonine-protein phosphatase PP1-beta catalytic subunit [K06269; EC 3.1.3.16]
  PPP1CA (130580061): serine/threonine-protein phosphatase PP1-alpha catalytic subunit [K06269; EC 3.1.3.16]
  PPP1R12A (130580119): protein phosphatase 1 regulatory subunit 12A [K06270]
  130578357: protein phosphatase 1 regulatory subunit 12B-like isoform X1 [K12329]
  MYL2 (130580364): myosin regulatory light chain 2, ventricular/cardiac muscle isoform [K10351]
  MYL9 (130579696): myosin regulatory light polypeptide 9 [K12755]
  MYL10 (130577766): myosin regulatory light chain 10 [K12756]
  130572886: myosin regulatory light chain 2, smooth muscle minor isoform-like [K12757]
  130572888: myosin regulatory light chain 2, smooth muscle minor isoform [K12757]
  130588181: myosin regulatory light chain 11-like [K12758]
  MYH9 (130586572): myosin-9 [K10352]
  MYH10 (130583848): myosin-10 [K10352]
  MYH11 (130574236): myosin-11 isoform X1 [K10352]
  130583911: protein diaphanous homolog 2-like [K05741]
  SLC9A1 (130586961): sodium/hydrogen exchanger 1 [K05742]
  130587038: sodium/hydrogen exchanger 1-like [K05742]
  PIP5K1B (130573240): phosphatidylinositol 4-phosphate 5-kinase type-1 beta [K00889; EC 2.7.1.68]
  PIP5K1C (130579806): phosphatidylinositol 4-phosphate 5-kinase type-1 gamma isoform X1 [K00889; EC 2.7.1.68]
  PIP4K2B (130585715): phosphatidylinositol 5-phosphate 4-kinase type-2 beta isoform X1 [K00920; EC 2.7.1.149]
  PIP4K2A (130584034): phosphatidylinositol 5-phosphate 4-kinase type-2 alpha [K00920; EC 2.7.1.149]
  PIKFYVE (130572220): 1-phosphatidylinositol 3-phosphate 5-kinase isoform X1 [K00921; EC 2.7.1.150]
  LIMK1 (130586627): LIM domain kinase 1 isoform X1 [K05743; EC 2.7.11.1]
  LIMK2 (130578017): LIM domain kinase 2 isoform X1 [K05744; EC 2.7.11.1]
  DIAPH3 (130577461): protein diaphanous homolog 3 [K05745]
  BAIAP2 (130583699): brain-specific angiogenesis inhibitor 1-associated protein 2 isoform X1 [K05627]
  ENAH (130578650): protein enabled homolog isoform X1 [K05746]
  WASL (130580848): actin nucleation-promoting factor WASL isoform X1 [K23612]
  WASF2 (130584648): actin-binding protein WASF2 [K05748]
  CYFIP2 (130581359): cytoplasmic FMR1-interacting protein 2 isoform X1 [K05749]
  CYFIP1 (130574723): LOW QUALITY PROTEIN: cytoplasmic FMR1-interacting protein 1 isoform X1 [K05749]
  NCKAP1 (130588870): nck-associated protein 1 isoform X1 [K05750]
  ABI2 (130577474): abl interactor 2 isoform X1 [K05751]
  WASF1 (130589045): actin-binding protein WASF1 isoform X1 [K05753]
  ACTR2 (130586550): actin-related protein 2 [K17260]
  ACTR3B (130573145): actin-related protein 3B isoform X1 [K18584]
  ACTR3 (130573802): actin-related protein 3 [K18584]
  ARPC1B (130575706): actin-related protein 2/3 complex subunit 1B [K05757]
  ARPC1A (130575707): actin-related protein 2/3 complex subunit 1A [K05757]
  ARPC2 (130572834): actin-related protein 2/3 complex subunit 2 [K05758]
  130574428: actin-related protein 2/3 complex subunit 2-like [K05758]
  ARPC3 (130580363): actin-related protein 2/3 complex subunit 3 [K05756]
  130587290: actin-related protein 2/3 complex subunit 3-B-like [K05756]
  ARPC4 (130589146): actin-related protein 2/3 complex subunit 4 [K05755]
  ARPC5 (130581549): actin-related protein 2/3 complex subunit 5 [K05754]
  ARPC5L (130577498): actin-related protein 2/3 complex subunit 5-like protein [K05754]
  130575083: actin, cytoplasmic type 5 [K05692]
  ACTB (130575713): actin, cytoplasmic 1 [K05692]
  ACTG1 (130583706): actin, cytoplasmic 2 [K05692]
  PFN1 (130587696): profilin-1 [K05759]
  PFN2 (130584915): profilin-2 isoform X1 [K05759]
  PXN (130578271): paxillin [K05760]
  EZR (130572857): ezrin isoform X1 [K08007]
  RDX (130574944): radixin isoform X1 [K05762]
  MSN (130580441): moesin isoform X1 [K05763]
  TMSB4X (130588439): thymosin beta-4 [K05764]
  130577972: thymosin beta-12-like [K05764]
  CFL2 (130572683): cofilin-2 [K05765]
  SSH1 (130580498): protein phosphatase Slingshot homolog 1 [K05766; EC 3.1.3.16, 3.1.3.48]
  SSH2 (130576964): protein phosphatase Slingshot homolog 2 [K05766; EC 3.1.3.16, 3.1.3.48]
  SSH3 (130580097): protein phosphatase Slingshot homolog 3 [K05766; EC 3.1.3.16, 3.1.3.48]
  VCL (130583844): vinculin isoform X1 [K05700]
  IQGAP1 (130585131): ras GTPase-activating-like protein IQGAP1 [K16848]
  IQGAP2 (130572257): ras GTPase-activating-like protein IQGAP2 isoform X1 [K05767]
  IQGAP3 (130583211): ras GTPase-activating-like protein IQGAP3 [K05767]
  SCIN (130577045): scinderin [K05768]
  GSN (130577522): gelsolin isoform X1 [K05768]
  ACTN1 (130574201): alpha-actinin-1 isoform X1 [K05699]
  APC2 (130580215): adenomatous polyposis coli protein 2 [K02085]
  APC (130574330): adenomatous polyposis coli protein isoform X1 [K02085]
  ARHGEF4 (130578294): rho guanine nucleotide exchange factor 4 isoform X1 [K05769]
  SPATA13 (130573903): spermatogenesis-associated protein 13 isoform X1 [K05769]
